UMP biosynthesis via salvage pathway in Paenibacillus elgii

Class: Pyrimidine metabolism. Proteins placed by automatic annotation (unreviewed entries).

Sub-pathway: UMP from uracil
Step 1 of 1: uracil phosphoribosyltransferase (EC 2.4.2.9). Genes: upp (AV654_20460, A0A163XIN6)
  UMP + diphosphate = 5-phospho-alpha-D-ribose 1-diphosphate + uracil [RHEA:13017]

Sub-pathway: UMP from uridine
Step 1 of 1: uridine/cytidine kinase (EC 2.7.1.48). Genes: udk (AV654_14270, A0A163YRR9)
  cytidine + ATP = CMP + ADP + H(+) [RHEA:24674]
  uridine + ATP = UMP + ADP + H(+) [RHEA:16825]
